Pathway: Nicotinate and nicotinamide metabolism - Sulfurovum lithotrophicum
KEGG pathway slh00760
Organism: Sulfurovum lithotrophicum (Prokaryotes > Bacteria > Campylobacterota > Sulfurovum)
Projected from a reference pathway through KEGG orthologs, so not all of it need apply to this organism.
Class: Metabolism > Metabolism of cofactors and vitamins

[NAD biosynthesis, aspartate => quinolinate => NAD (module M00115, complete in this genome)]
Step 1: L-Aspartate => Iminoaspartate. L-Aspartate + Oxygen <=> Iminoaspartate + Hydrogen peroxide (R00481, EC 1.4.3.16). Catalysed by L-aspartate oxidase: YH65_02570.
Step 2: Iminoaspartate => Quinolinate. Quinolinate + 2 H2O + Orthophosphate <=> Iminoaspartate + Glycerone phosphate (R04292, EC 2.5.1.72). Catalysed by quinolinate synthase: YH65_02100.
Step 3: Quinolinate => Nicotinate D-ribonucleotide. Nicotinate D-ribonucleotide + Diphosphate + CO2 <=> Quinolinate + 5-Phospho-alpha-D-ribose 1-diphosphate (R03348, EC 2.4.2.19). Catalysed by nicotinate-nucleotide pyrophosphorylase (carboxylating): YH65_02105.
Step 4: Nicotinate D-ribonucleotide <=> Deamino-NAD+. ATP + Nicotinate D-ribonucleotide <=> Diphosphate + Deamino-NAD+ (R03005, EC 2.7.7.18). Catalysed by nicotinate-nucleotide adenylyltransferase: YH65_00585.
Step 5: Deamino-NAD+ => NAD+. ATP + Deamino-NAD+ + L-Glutamine + H2O <=> AMP + Diphosphate + NAD+ + L-Glutamate (R00257, EC 6.3.5.1). Catalysed by NAD+ synthase (glutamine-hydrolysing): YH65_05105.

[Further reactions]
Nicotinate D-ribonucleotide => Nicotinate D-ribonucleoside. Nicotinate D-ribonucleotide + H2O <=> Nicotinate D-ribonucleoside + Orthophosphate (R03346, EC 3.1.3.5). Catalysed by 5'-nucleotidase: YH65_05425, YH65_09885; 5'/3'-nucleotidase: YH65_06540; 5'-nucleotidase / UDP-sugar diphosphatase: YH65_07455, YH65_08215.
Nicotinamide D-ribonucleotide <=> NAD+. ATP + Nicotinamide D-ribonucleotide <=> Diphosphate + NAD+ (R00137, EC 2.7.7.18). Catalysed by nicotinate-nucleotide adenylyltransferase: YH65_00585.
NAD+ => NADP+. ATP + NAD+ <=> ADP + NADP+ (R00104, EC 2.7.1.23). Catalysed by NAD+ kinase: YH65_04655.
Nicotinamide D-ribonucleotide => Nicotinate D-ribonucleotide. Nicotinamide D-ribonucleotide + H2O <=> Nicotinate D-ribonucleotide + Ammonia (R02322, EC 3.5.1.42). Catalysed by nicotinamide-nucleotide amidase: YH65_03100.
Nicotinamide D-ribonucleotide => Nicotinamide-beta-riboside. Nicotinamide D-ribonucleotide + H2O <=> Nicotinamide-beta-riboside + Orthophosphate (R02323, EC 3.1.3.5). Catalysed by 5'-nucleotidase: YH65_05425, YH65_09885; 5'/3'-nucleotidase: YH65_06540; 5'-nucleotidase / UDP-sugar diphosphatase: YH65_07455, YH65_08215.

[Modules complete in this genome]
NAD biosynthesis, aspartate => quinolinate => NAD (M00115)
